A KEGG organism pathway
Organism: Segatella hominis (Prokaryotes > Bacteria > Bacteroidota > Segatella)
Genes are placed on KEGG's reference pathway by orthology. The organism may not use every step.
Only part of this genome's gene assignments is listed here.

## Reaction sequence 1 (genes listed for only part of it)
1. D-Ribulose 5-phosphate + Formaldehyde <=> D-arabino-Hex-3-ulose 6-phosphate. Reaction R05338.
2. D-arabino-Hex-3-ulose 6-phosphate <=> D-Fructose 6-phosphate. Reaction R05339.
3. D-Fructose 6-phosphate => D-Fructose 1,6-bisphosphate. ATP + D-Fructose 6-phosphate <=> ADP + D-Fructose 1,6-bisphosphate (R00756, EC 2.7.1.11). Catalysed by 6-phosphofructokinase 1: pfkA (KUA50_004940).
4. D-Fructose 1,6-bisphosphate <=> D-Glyceraldehyde 3-phosphate. D-Fructose 1,6-bisphosphate <=> Glycerone phosphate + D-Glyceraldehyde 3-phosphate (R01068, EC 4.1.2.13). Catalysed by fructose-bisphosphate aldolase, class II: KUA50_014560.

## Further reactions
- D-Ribulose 5-phosphate <=> D-Xylulose 5-phosphate (R01529, EC 5.1.3.1). Catalysed by ribulose-phosphate 3-epimerase: rpe (KUA50_001675).
- D-Ribulose 5-phosphate <=> D-Ribose 5-phosphate. D-Ribose 5-phosphate <=> D-Ribulose 5-phosphate (R01056, EC 5.3.1.6). Catalysed by ribose 5-phosphate isomerase B: rpiB (KUA50_006270).
- 2-Dehydro-3-deoxy-6-phospho-D-gluconate <=> D-Glyceraldehyde 3-phosphate + Pyruvate (R05605, EC 4.1.2.14). Catalysed by 2-dehydro-3-deoxyphosphogluconate aldolase / (4S)-4-hydroxy-2-oxoglutarate aldolase: KUA50_002970.
- 2-Dehydro-3-deoxy-D-gluconate => 2-Dehydro-3-deoxy-6-phospho-D-gluconate. ATP + 2-Dehydro-3-deoxy-D-gluconate <=> ADP + 2-Dehydro-3-deoxy-6-phospho-D-gluconate (R01541, EC 2.7.1.45). Catalysed by 2-dehydro-3-deoxygluconokinase: KUA50_002965.
- D-Fructose 1,6-bisphosphate => D-Fructose 6-phosphate. D-Fructose 1,6-bisphosphate + H2O <=> D-Fructose 6-phosphate + Orthophosphate (R00762, EC 3.1.3.11). Catalysed by fructose-1,6-bisphosphatase III: KUA50_004555.
- alpha-D-Ribose 1-phosphate <=> D-Ribose 5-phosphate (R01057, EC 5.4.2.2). Catalysed by phosphoglucomutase: KUA50_006480.
- 2-Deoxy-D-ribose 5-phosphate <=> D-Glyceraldehyde 3-phosphate. 2-Deoxy-D-ribose 5-phosphate <=> D-Glyceraldehyde 3-phosphate + Acetaldehyde (R01066, EC 4.1.2.4). Catalysed by deoxyribose-phosphate aldolase: deoC (KUA50_012190).

This pathway is Pentose phosphate pathway - Segatella hominis.
KEGG pathway shoi00030
Class: Metabolism > Carbohydrate metabolism

The pentose phosphate pathway is a process of glucose turnover that produces NADPH as reducing equivalents and pentoses as essential parts of nucleotides. There are two different phases in the pathway. One is irreversible oxidative phase in which glucose-6P is converted to ribulose-5P by oxidative decarboxylation, and NADPH is generated. The other is reversible non-oxidative phase in which phosphorylated sugars are interconverted to generate xylulose-5P, ribulose-5P, and ribose-5P. Phosphoribosyl pyrophosphate (PRPP) formed from ribose-5P is an activated compound used in the biosynthesis of histidine and purine/pyrimidine nucleotides. This pathway map also shows the Entner-Doudoroff pathway where 6-P-gluconate is dehydrated and then cleaved into pyruvate and glyceraldehyde-3P.
